A KEGG organism pathway
Organism: Flavihumibacter fluvii (Prokaryotes > Bacteria > Bacteroidota > Flavihumibacter)
Derived from the reference map by orthology, which does not show that the pathway is active here.

Reaction sequence 1:
Step 1: L-Aspartate => 4-Phospho-L-aspartate. ATP + L-Aspartate <=> ADP + 4-Phospho-L-aspartate (R00480, EC 2.7.2.4). Catalysed by aspartate kinase: KJS93_08405, KJS93_10885; bifunctional aspartokinase / homoserine dehydrogenase 1: thrA (KJS93_10570).
Step 2: 4-Phospho-L-aspartate => L-Aspartate 4-semialdehyde. L-Aspartate 4-semialdehyde + Orthophosphate + NADP+ <=> 4-Phospho-L-aspartate + NADPH + H+ (R02291, EC 1.2.1.11). Catalysed by aspartate-semialdehyde dehydrogenase: KJS93_14890.
Step 3: L-Aspartate 4-semialdehyde => (2S,4S)-4-Hydroxy-2,3,4,5-tetrahydrodipicolinate. L-Aspartate 4-semialdehyde + Pyruvate <=> (2S,4S)-4-Hydroxy-2,3,4,5-tetrahydrodipicolinate + H2O (R10147, EC 4.3.3.7). Catalysed by 4-hydroxy-tetrahydrodipicolinate synthase: KJS93_07385, dapA (KJS93_09625), KJS93_12965.
Step 4: (2S,4S)-4-Hydroxy-2,3,4,5-tetrahydrodipicolinate => 2,3,4,5-Tetrahydrodipicolinate. 2,3,4,5-Tetrahydrodipicolinate + NAD+ + H2O <=> (2S,4S)-4-Hydroxy-2,3,4,5-tetrahydrodipicolinate + NADH + H+ (R04198, EC 1.17.1.8). Catalysed by 4-hydroxy-tetrahydrodipicolinate reductase: dapB (KJS93_04145). Alternatively: 2,3,4,5-Tetrahydrodipicolinate + NADP+ + H2O <=> (2S,4S)-4-Hydroxy-2,3,4,5-tetrahydrodipicolinate + NADPH + H+ (R04199, EC 1.17.1.8). Catalysed by 4-hydroxy-tetrahydrodipicolinate reductase: dapB.
Step 5: 2,3,4,5-Tetrahydrodipicolinate <=> LL-2,6-Diaminoheptanedioate. LL-2,6-Diaminoheptanedioate + 2-Oxoglutarate <=> 2,3,4,5-Tetrahydrodipicolinate + L-Glutamate + H2O (R07613, EC 2.6.1.83). Catalysed by LL-diaminopimelate aminotransferase: KJS93_03960.
Step 6: LL-2,6-Diaminoheptanedioate <=> meso-2,6-Diaminoheptanedioate (R02735, EC 5.1.1.7). Catalysed by diaminopimelate epimerase: dapF (KJS93_05355).
Step 7: meso-2,6-Diaminoheptanedioate => L-Lysine. meso-2,6-Diaminoheptanedioate <=> L-Lysine + CO2 (R00451, EC 4.1.1.20). Catalysed by diaminopimelate decarboxylase: lysA (KJS93_00735).

Reaction sequence 2 (genes listed for only part of it):
Step 1: L-Aspartate => 4-Phospho-L-aspartate. Reaction R00480 (KJS93_08405, KJS93_10885, thrA), as in step 1 of reaction sequence 1.
Step 2: 4-Phospho-L-aspartate => L-Aspartate 4-semialdehyde. Reaction R02291 (KJS93_14890), as in step 2 of reaction sequence 1.
Step 3: L-Aspartate 4-semialdehyde => (2S,4S)-4-Hydroxy-2,3,4,5-tetrahydrodipicolinate. Reaction R10147 (KJS93_07385, dapA, KJS93_12965), as in step 3 of reaction sequence 1.
Step 4: (2S,4S)-4-Hydroxy-2,3,4,5-tetrahydrodipicolinate => 2,3,4,5-Tetrahydrodipicolinate. Reaction R04198 (dapB), as in step 4 of reaction sequence 1. Alternatively: Reaction R04199 (dapB), as in step 4 of reaction sequence 1.
Step 5: 2,3,4,5-Tetrahydrodipicolinate => N-Succinyl-2-L-amino-6-oxoheptanedioate. Succinyl-CoA + 2,3,4,5-Tetrahydrodipicolinate + H2O <=> CoA + N-Succinyl-2-L-amino-6-oxoheptanedioate (R04365, EC 2.3.1.117). Catalysed by 2,3,4,5-tetrahydropyridine-2,6-dicarboxylate N-succinyltransferase: KJS93_04185.
Step 6: N-Succinyl-2-L-amino-6-oxoheptanedioate <=> N-Succinyl-LL-2,6-diaminoheptanedioate. N-Succinyl-LL-2,6-diaminoheptanedioate + 2-Oxoglutarate <=> N-Succinyl-2-L-amino-6-oxoheptanedioate + L-Glutamate (R04475, EC 2.6.1.17). Catalysed by acetylornithine/N-succinyldiaminopimelate aminotransferase: KJS93_03050.
Step 7: N-Succinyl-LL-2,6-diaminoheptanedioate => LL-2,6-Diaminoheptanedioate. Reaction R02734. No gene is listed for this step.
Step 8: LL-2,6-Diaminoheptanedioate <=> meso-2,6-Diaminoheptanedioate. Reaction R02735 (dapF), as in step 6 of reaction sequence 1.
Step 9: meso-2,6-Diaminoheptanedioate => L-Lysine. Reaction R00451 (lysA), as in step 7 of reaction sequence 1.

Further reactions:
  meso-2,6-Diaminoheptanedioate => UDP-N-acetylmuramoyl-L-alanyl-gamma-D-glutamyl-meso-2,6-diaminopimelate. ATP + UDP-N-acetylmuramoyl-L-alanyl-D-glutamate + meso-2,6-Diaminoheptanedioate <=> ADP + Orthophosphate + UDP-N-acetylmuramoyl-L-alanyl-gamma-D-glutamyl-meso-2,6-diaminopimelate (R02788, EC 6.3.2.13). Catalysed by UDP-N-acetylmuramoyl-L-alanyl-D-glutamate--2,6-diaminopimelate ligase: KJS93_21300.
  UDP-N-acetylmuramoyl-L-alanyl-gamma-D-glutamyl-meso-2,6-diaminopimelate => UDP-N-acetylmuramoyl-L-alanyl-D-glutamyl-6-carboxy-L-lysyl-D-alanyl-D-alanine. ATP + UDP-N-acetylmuramoyl-L-alanyl-gamma-D-glutamyl-meso-2,6-diaminopimelate + D-Alanyl-D-alanine <=> ADP + Orthophosphate + UDP-N-acetylmuramoyl-L-alanyl-D-glutamyl-6-carboxy-L-lysyl-D-alanyl-D-alanine (R04617, EC 6.3.2.10). Catalysed by Alr-MurF fusion protein: KJS93_13425; UDP-N-acetylmuramoyl-tripeptide--D-alanyl-D-alanine ligase: KJS93_13195.
  L-Homoserine <=> L-Aspartate 4-semialdehyde. L-Homoserine + NAD+ <=> L-Aspartate 4-semialdehyde + NADH + H+ (R01773, EC 1.1.1.3). Catalysed by homoserine dehydrogenase: KJS93_00475; bifunctional aspartokinase / homoserine dehydrogenase 1: thrA.
  L-Homoserine <=> L-Aspartate 4-semialdehyde. L-Homoserine + NADP+ <=> L-Aspartate 4-semialdehyde + NADPH + H+ (R01775, EC 1.1.1.3). Catalysed by homoserine dehydrogenase: KJS93_00475; bifunctional aspartokinase / homoserine dehydrogenase 1: thrA.

Compounds on the reference map, across all species:
Acetyl-CoA; 2-Oxoglutarate; L-Lysine; L-Aspartate; L-Homoserine; 2-Oxoadipate; L-Aspartate 4-semialdehyde; N6-(L-1,3-Dicarboxypropyl)-L-lysine; LL-2,6-Diaminoheptanedioate; meso-2,6-Diaminoheptanedioate; L-2-Aminoadipate; (R)-2-Hydroxybutane-1,2,4-tricarboxylate; 4-Phospho-L-aspartate; L-2-Amino-6-oxoheptanedioate; 2,3,4,5-Tetrahydrodipicolinate; (Z)-But-1-ene-1,2,4-tricarboxylate; L-2-Aminoadipate 6-semialdehyde; N6-Acetyl-LL-2,6-diaminoheptanedioate; N-Succinyl-LL-2,6-diaminoheptanedioate; N-Succinyl-2-L-amino-6-oxoheptanedioate; UDP-N-acetylmuramoyl-L-alanyl-gamma-D-glutamyl-meso-2,6-diaminopimelate; UDP-N-acetylmuramoyl-L-alanyl-D-glutamyl-6-carboxy-L-lysyl-D-alanyl-D-alanine; alpha-Aminoadipoyl-S-acyl enzyme; N-Acetyl-L-2-amino-6-oxopimelate; L-2-Aminoadipate adenylate; Homoisocitrate; L-Pyrrolysine; LysW-gamma-L-alpha-aminoadipate; LysW-gamma-L-alpha-aminoadipyl 6-phosphate; LysW-gamma-L-alpha-aminoadipate 6-semialdehyde; LysW-gamma-L-lysine; (2S,4S)-4-Hydroxy-2,3,4,5-tetrahydrodipicolinate; (2R,3R)-3-Methylornithine; (2R,3R)-3-Methylornithinyl-N6-lysine; (2R,3R)-3-Methylglutamyl-5-semialdehyde-N6-lysine

The pathway described above: Lysine biosynthesis - Flavihumibacter fluvii
KEGG pathway flc00300
Class: Metabolism > Amino acid metabolism

Modules complete in this genome:
  Lysine biosynthesis, DAP aminotransferase pathway, aspartate => lysine (M00527)

Related pathways:
  Glycolysis / Gluconeogenesis; Citrate cycle (TCA cycle); Alanine, aspartate and glutamate metabolism; Glycine, serine and threonine metabolism; Lysine degradation; Peptidoglycan biosynthesis; Pyruvate metabolism
